One subsystem of AGORA2 Bacteroides xylanisolvens ERR2230097, a genome-scale metabolic model of Bacteroides xylanisolvens ERR2230097, version 2.01: 27 reactions and 38 genes.

1. 6-phospho-beta-glucosidase, EC 3.2.1.86
   Water + Salicin 6-phosphate => 2-(Hydroxymethyl)phenol + D-Glucose 6-phosphate  (cytosol)

2. alpha-D-Glucose 6-phosphate ketol-isomerase, EC 5.3.1.9
   D-Glucose 6-phosphate <=> beta-D-glucose 6-phosphate  (cytosol)
   Genes: ERR2230097.contigs.RAST.CDS.3851

3. beta-D-Glucose 6-phosphate ketol-isomerase, EC 5.3.1.9
   beta-D-glucose 6-phosphate <=> D-Fructose 6-phosphate  (cytosol)
   Genes: ERR2230097.contigs.RAST.CDS.3851

4. Phosphofructokinase, EC 2.7.1.11
   ATP + D-Fructose 6-phosphate => ADP + D-Fructose 1,6-bisphosphate + proton  (cytosol)
   Genes: ERR2230097.contigs.RAST.CDS.1856 or ERR2230097.contigs.RAST.CDS.1162 or ERR2230097.contigs.RAST.CDS.4030 or ERR2230097.contigs.RAST.CDS.1241

5. Fructose-Bisphosphate Aldolase, EC 4.1.2.13
   D-Fructose 1,6-bisphosphate <=> Dihydroxyacetone phosphate + Glyceraldehyde 3-phosphate  (cytosol)
   Genes: ERR2230097.contigs.RAST.CDS.2399 or (ERR2230097.contigs.RAST.CDS.2942 or ERR2230097.contigs.RAST.CDS.1245 or ERR2230097.contigs.RAST.CDS.4026)

6. Triose-Phosphate Isomerase, EC 5.3.1.1
   Dihydroxyacetone phosphate <=> Glyceraldehyde 3-phosphate  (cytosol)
   Genes: ERR2230097.contigs.RAST.CDS.2512 or ERR2230097.contigs.RAST.CDS.2511

7. Glyceraldehyde-3-Phosphate Dehydrogenase, EC 1.2.1.12, 1.2.1.59
   Glyceraldehyde 3-phosphate + Nicotinamide adenine dinucleotide + hydrogenphosphate <=> 3-Phospho-D-glyceroyl phosphate + proton + Nicotinamide adenine dinucleotide - reduced  (cytosol)
   Genes: ERR2230097.contigs.RAST.CDS.608

8. Phosphoglycerate Kinase, EC 2.7.2.3
   3-Phospho-D-glycerate + ATP <=> 3-Phospho-D-glyceroyl phosphate + ADP  (cytosol)
   Genes: ERR2230097.contigs.RAST.CDS.2417

9. Fructose-Bisphosphatase, EC 3.1.3.11
   D-Fructose 1,6-bisphosphate + Water => D-Fructose 6-phosphate + hydrogenphosphate  (cytosol)
   Genes: ERR2230097.contigs.RAST.CDS.525

10. Glucose-6-Phosphate Isomerase, EC 5.3.1.9
   D-Glucose 6-phosphate <=> D-Fructose 6-phosphate  (cytosol)
   Genes: ERR2230097.contigs.RAST.CDS.3851

11. phosphoglucomutase, EC 5.4.2.2
   beta D-Glucose 1-phosphate <=> beta-D-glucose 6-phosphate  (cytosol)
   Genes: ERR2230097.contigs.RAST.CDS.3854

12. Phosphoglucomutase, EC 5.4.2.2, 5.4.2.5, 5.4.2.8
   D-Glucose 1-phosphate <=> D-Glucose 6-phosphate  (cytosol)
   Genes: ERR2230097.contigs.RAST.CDS.376

13. alcohol dehydrogenase (ethanol), EC 1.1.1.1, 1.1.1.71
   Ethanol + Nicotinamide adenine dinucleotide <=> Acetaldehyde + proton + Nicotinamide adenine dinucleotide - reduced  (cytosol)
   Genes: ERR2230097.contigs.RAST.CDS.3448

14. Aldehyde Dehydrogenase (Acetaldehyde, NAD), EC 1.2.1.3, 1.2.1.5
   Acetaldehyde + Water + Nicotinamide adenine dinucleotide => Acetate + 2 proton + Nicotinamide adenine dinucleotide - reduced  (cytosol)
   Genes: ERR2230097.contigs.RAST.CDS.1745

15. Acetyl Coenzyme A Synthetase, EC 6.2.1.1
   Acetate + ATP + Coenzyme A => Acetyl-CoA + AMP + Diphosphate  (cytosol)

16. pyruvate dehydrogenase (dihydrolipoamide) reversible, EC 2.3.1.12
   S-Acetyldihydrolipoamide + Coenzyme A <=> Acetyl-CoA + dihydrolipoamide  (cytosol)
   Genes: ERR2230097.contigs.RAST.CDS.2249

17. pyruvate dehydrogenase (dihydrolipoamide dehydrogenase), EC 1.8.1.4
   dihydrolipoamide + Nicotinamide adenine dinucleotide => proton + lipoamide + Nicotinamide adenine dinucleotide - reduced  (cytosol)
   Genes: ERR2230097.contigs.RAST.CDS.4439 or ERR2230097.contigs.RAST.CDS.2247 or (ERR2230097.contigs.RAST.CDS.2974 or ERR2230097.contigs.RAST.CDS.3501)

18. aldehyde dehydrogenase D glyceraldehyde NAD
   D-Glyceraldehyde + Water + Nicotinamide adenine dinucleotide => D-glycerate + 2 proton + Nicotinamide adenine dinucleotide - reduced  (cytosol)
   Genes: ERR2230097.contigs.RAST.CDS.1745

19. Enolase, EC 4.2.1.11
   D-Glycerate 2-phosphate <=> Water + Phosphoenolpyruvate  (cytosol)
   Genes: ERR2230097.contigs.RAST.CDS.700

20. Pyruvate Kinase, EC 2.7.1.40
   ADP + proton + Phosphoenolpyruvate => ATP + Pyruvate  (cytosol)
   Genes: ERR2230097.contigs.RAST.CDS.5029

21. Pyruvate,phosphate dikinase., EC 2.7.9.1
   ATP + hydrogenphosphate + Pyruvate => AMP + proton + Phosphoenolpyruvate + Diphosphate  (cytosol)
   Genes: ERR2230097.contigs.RAST.CDS.4769

22. phosphoenolpyruvate synthase, EC 2.7.9.2
   ATP + Water + Pyruvate => AMP + 2 proton + Phosphoenolpyruvate + hydrogenphosphate  (cytosol)
   Genes: ERR2230097.contigs.RAST.CDS.1623

23. aldose 1-epimerase (glucose), reversible, EC 5.1.3.3
   beta D-glucose <=> D-glucose  (cytosol)
   Genes: ERR2230097.contigs.RAST.CDS.338 or ERR2230097.contigs.RAST.CDS.2289 or ERR2230097.contigs.RAST.CDS.2295

24. Hexokinase (D-Glucose:ATP), EC 2.7.1.1, 2.7.1.2
   ATP + D-glucose => ADP + D-Glucose 6-phosphate + proton  (cytosol)
   Genes: (ERR2230097.contigs.RAST.CDS.870 or ERR2230097.contigs.RAST.CDS.4291 or ERR2230097.contigs.RAST.CDS.1915) or ERR2230097.contigs.RAST.CDS.602

25. ATPD-glucose 6-phosphotransferase, EC 2.7.1.1
   ATP + beta D-glucose => ADP + beta-D-glucose 6-phosphate + proton  (cytosol)
   Genes: (ERR2230097.contigs.RAST.CDS.4291 or ERR2230097.contigs.RAST.CDS.1915 or ERR2230097.contigs.RAST.CDS.870) or ERR2230097.contigs.RAST.CDS.602

26. Phosphofructokinase, EC 2.7.1.11
   ATP + D-Tagatose 6-phosphate => ADP + proton + D-Tagatose 1,6-biphosphate  (cytosol)
   Genes: ERR2230097.contigs.RAST.CDS.1856 or ERR2230097.contigs.RAST.CDS.1241 or ERR2230097.contigs.RAST.CDS.4030 or ERR2230097.contigs.RAST.CDS.1162

27. Phosphoglycerate Mutase, EC 5.4.2.1, 5.4.2.11, 5.4.2.12
   D-Glycerate 2-phosphate <=> 3-Phospho-D-glycerate  (cytosol)
   Genes: (ERR2230097.contigs.RAST.CDS.4027 or ERR2230097.contigs.RAST.CDS.2941 or ERR2230097.contigs.RAST.CDS.1244) or ERR2230097.contigs.RAST.CDS.1091

Genes: ERR2230097.contigs.RAST.CDS.3448, ERR2230097.contigs.RAST.CDS.1745, ERR2230097.contigs.RAST.CDS.700, ERR2230097.contigs.RAST.CDS.2399, ERR2230097.contigs.RAST.CDS.2942, ERR2230097.contigs.RAST.CDS.1245, ERR2230097.contigs.RAST.CDS.4026, ERR2230097.contigs.RAST.CDS.525, ERR2230097.contigs.RAST.CDS.3851, ERR2230097.contigs.RAST.CDS.338, ERR2230097.contigs.RAST.CDS.2289, ERR2230097.contigs.RAST.CDS.2295, ERR2230097.contigs.RAST.CDS.608, ERR2230097.contigs.RAST.CDS.870, ERR2230097.contigs.RAST.CDS.4291, ERR2230097.contigs.RAST.CDS.1915, ERR2230097.contigs.RAST.CDS.602, ERR2230097.contigs.RAST.CDS.2249, ERR2230097.contigs.RAST.CDS.4439, ERR2230097.contigs.RAST.CDS.2247, ERR2230097.contigs.RAST.CDS.2974, ERR2230097.contigs.RAST.CDS.3501, ERR2230097.contigs.RAST.CDS.1856, ERR2230097.contigs.RAST.CDS.1162, ERR2230097.contigs.RAST.CDS.4030, ERR2230097.contigs.RAST.CDS.1241, ERR2230097.contigs.RAST.CDS.2417, ERR2230097.contigs.RAST.CDS.4027, ERR2230097.contigs.RAST.CDS.2941, ERR2230097.contigs.RAST.CDS.1244, ERR2230097.contigs.RAST.CDS.1091, ERR2230097.contigs.RAST.CDS.376, ERR2230097.contigs.RAST.CDS.3854, ERR2230097.contigs.RAST.CDS.4769, ERR2230097.contigs.RAST.CDS.1623, ERR2230097.contigs.RAST.CDS.5029, ERR2230097.contigs.RAST.CDS.2512, ERR2230097.contigs.RAST.CDS.2511

Subsystem: Glycolysis/gluconeogenesis